Dimethylallyl diphosphate biosynthesis in Acinetobacter vivianii

Class: Isoprenoid biosynthesis. Proteins placed by automatic annotation (unreviewed entries).

Sub-pathway: dimethylallyl diphosphate from (2E)-4-hydroxy-3-methylbutenyl diphosphate
Step 1 of 1: 4-hydroxy-3-methylbut-2-enyl diphosphate reductase (EC 1.17.7.4). Genes: ispH (F892_03449, N9NDY1)
  isopentenyl diphosphate + 2 oxidized [2Fe-2S]-[ferredoxin] + H2O = (2E)-4-hydroxy-3-methylbut-2-enyl diphosphate + 2 reduced [2Fe-2S]-[ferredoxin] + 2 H(+) [RHEA:24488]
  dimethylallyl diphosphate + 2 oxidized [2Fe-2S]-[ferredoxin] + H2O = (2E)-4-hydroxy-3-methylbut-2-enyl diphosphate + 2 reduced [2Fe-2S]-[ferredoxin] + 2 H(+) [RHEA:24825]
